TRNA-queuosine biosynthesis in Thalassobius vesicularis

Class: tRNA modification. Proteins placed by automatic annotation (unreviewed entries).

Member: preQ1 synthase (EC 1.7.1.13). Genes: queF (E7681_13950, A0A4S3M8K1)
  7-aminomethyl-7-carbaguanine + 2 NADP(+) = 7-cyano-7-carbaguanine + 2 NADPH + 3 H(+) [RHEA:13409]
Member: tRNA-guanosine(34) preQ1 transglycosylase (EC 2.4.2.29). Genes: tgt (E7681_07385, A0A4S3M9M9)
  7-aminomethyl-7-carbaguanine + guanosine(34) in tRNA = 7-aminomethyl-7-carbaguanosine(34) in tRNA + guanine [RHEA:24104]
Member: S-adenosylmethionine:tRNA ribosyltransferase-isomerase (EC 2.4.99.17). Genes: queA (E7681_06840, A0A4V3UZ43)
  7-aminomethyl-7-carbaguanosine(34) in tRNA + S-adenosyl-L-methionine = epoxyqueuosine(34) in tRNA + adenine + L-methionine + 2 H(+) [RHEA:32155]
